# RNA processing > organelle machinery > RNA modification > C-to-U RNA editing > PPR-type RNA editing factor activities > RNA editing factor (CRR22)

Organism: Trochodendron aralioides
Source: MapMan bin assignment (PLAZA 5.0)

Genes assigned to this bin (1):
- TAR623G0290

Identifier: 16.11.3.3.4.45
Parent bin: RNA processing > organelle machinery > RNA modification > C-to-U RNA editing > PPR-type RNA editing factor activities
